Glycerol degradation via glycerol kinase pathway in Gossypium schwendimanii

Class: Polyol metabolism. Proteins placed by automatic annotation (unreviewed entries).

Sub-pathway: sn-glycerol 3-phosphate from glycerol
Step 1 of 1: glycerol kinase (EC 2.7.1.30). Genes: Goshw_014833 (A0A7J9MBP6)
  glycerol + ATP = sn-glycerol 3-phosphate + ADP + H(+) [RHEA:21644]
